UMP biosynthesis via salvage pathway in Acinetobacter tianfuensis

Class: Pyrimidine metabolism. Proteins placed by automatic annotation (unreviewed entries).

Sub-pathway: UMP from uracil
Step 1 of 1: uracil phosphoribosyltransferase (EC 2.4.2.9). Genes: upp (D7V32_13535, A0A3A8EG77)
  UMP + diphosphate = 5-phospho-alpha-D-ribose 1-diphosphate + uracil [RHEA:13017]
